Organism: Anaerococcus porci. Proteins placed by automatic annotation (unreviewed entries).

Sub-pathway: xanthine from guanine
Step 1 of 1: guanine deaminase (EC 3.5.4.3). Genes: guaD (FYJ26_08375, A0A6N7VU67)
  guanine + H2O + H(+) = xanthine + NH4(+) [RHEA:14665]

Not placed at a step:
Other members. Genes: FYJ26_05945 (A0A6N7VEV2)

Pathway: guanine degradation (purine metabolism) in Anaerococcus porci.
